Pathway: Citrate cycle (TCA cycle) - Phocaeicola vulgatus
KEGG pathway bvu00020
Organism: Phocaeicola vulgatus (Prokaryotes > Bacteria > Bacteroidota > Phocaeicola)
Genes are placed on KEGG's reference pathway by orthology. The organism may not use every step.
Class: Metabolism > Carbohydrate metabolism

## Citrate cycle, first carbon oxidation, oxaloacetate => 2-oxoglutarate (module M00010, complete in this genome)
(1) Oxaloacetate + Acetyl-CoA <=> Citrate. Citrate + CoA <=> Acetyl-CoA + H2O + Oxaloacetate (R00351, EC 2.3.3.5). Catalysed by 2-methylcitrate synthase: BVU_1961.
(2) Citrate <=> Isocitrate. Citrate <=> cis-Aconitate + H2O (R01325, EC 4.2.1.3). Catalysed by aconitate hydratase A / 2-methylisocitrate dehydratase: BVU_1959. Then: Isocitrate <=> cis-Aconitate + H2O (R01900, EC 4.2.1.3). Catalysed by aconitate hydratase A / 2-methylisocitrate dehydratase: BVU_1959. Alternatively: Citrate <=> Isocitrate (R01324, EC 4.2.1.3). Catalysed by aconitate hydratase A / 2-methylisocitrate dehydratase: BVU_1959.
(3) Isocitrate => 2-Oxoglutarate. Isocitrate + NADP+ <=> Oxalosuccinate + NADPH + H+ (R01899, EC 1.1.1.42). Catalysed by isocitrate dehydrogenase: BVU_1960. Then: Oxalosuccinate <=> 2-Oxoglutarate + CO2 (R00268, EC 1.1.1.42). Catalysed by isocitrate dehydrogenase: BVU_1960. Alternatively: Isocitrate + NADP+ <=> 2-Oxoglutarate + CO2 + NADPH + H+ (R00267, EC 1.1.1.42). Catalysed by isocitrate dehydrogenase: BVU_1960.

## Citrate cycle (TCA cycle, Krebs cycle) (module M00009, partly present)
(1) Acetyl-CoA + Oxaloacetate <=> Citrate. Reaction R00351 (BVU_1961), as in step 1 of module M00010.
(2) Citrate <=> Isocitrate. Reaction R01325 (BVU_1959), as in step 2 of module M00010. Then: Reaction R01900 (BVU_1959), as in step 2 of module M00010. Alternatively: Reaction R01324 (BVU_1959), as in step 2 of module M00010.
(3) Isocitrate => 2-Oxoglutarate. Reaction R01899 (BVU_1960), as in step 3 of module M00010. Then: Reaction R00268 (BVU_1960), as in step 3 of module M00010. Alternatively: Reaction R00267 (BVU_1960), as in step 3 of module M00010.
(4) 2-Oxoglutarate + Enzyme N6-(lipoyl)lysine => [Dihydrolipoyllysine-residue succinyltransferase] S-succinyldihydrolipoyllysine. Reaction R00621 then R03316 or R01700. No gene is listed for this step.
(5) [Dihydrolipoyllysine-residue succinyltransferase] S-succinyldihydrolipoyllysine <=> Succinyl-CoA + Enzyme N6-(dihydrolipoyl)lysine. Reaction R02570. No gene is listed for this step.
(6) Enzyme N6-(dihydrolipoyl)lysine <=> Enzyme N6-(lipoyl)lysine. Enzyme N6-(dihydrolipoyl)lysine + NAD+ <=> Enzyme N6-(lipoyl)lysine + NADH + H+ (R07618, EC 1.8.1.4). Catalysed by dihydrolipoyl dehydrogenase: BVU_1109.
* Alternative to steps 4-5: 2-Oxoglutarate <=> Succinyl-CoA. 2 Reduced ferredoxin + Succinyl-CoA + CO2 + 2 H+ <=> 2 Oxidized ferredoxin + 2-Oxoglutarate + CoA (R01197, EC 1.2.7.11, 1.2.7.3). Catalysed by 2-oxoglutarate/2-oxoacid ferredoxin oxidoreductase subunit alpha: BVU_0979, BVU_0986, BVU_2313; 2-oxoglutarate/2-oxoacid ferredoxin oxidoreductase subunit beta: BVU_0978, BVU_0985, BVU_2311; 2-oxoglutarate ferredoxin oxidoreductase subunit delta: BVU_2314; 2-oxoglutarate ferredoxin oxidoreductase subunit gamma: BVU_2310.
(7) Succinyl-CoA <=> Succinate. Reaction R00405 or R00432 or R00727 or R10343. No gene is listed for this step.
(8) Succinate <=> Fumarate. Quinone + Succinate <=> Hydroquinone + Fumarate (R02164, EC 1.3.5.1). Catalysed by succinate dehydrogenase flavoprotein subunit: BVU_1240; succinate dehydrogenase iron-sulfur subunit: BVU_1241; succinate dehydrogenase cytochrome b subunit: BVU_1239.
(9) Fumarate <=> (S)-Malate. (S)-Malate <=> Fumarate + H2O (R01082, EC 4.2.1.2). Catalysed by fumarate hydratase, class I: BVU_1859.
(10) (S)-Malate <=> Oxaloacetate. (S)-Malate + NAD+ <=> Oxaloacetate + NADH + H+ (R00342, EC 1.1.1.37). Catalysed by malate dehydrogenase: BVU_0256, BVU_0462.

## Further reactions
* Pyruvate <=> Acetyl-CoA. 2 Reduced ferredoxin + Acetyl-CoA + CO2 + 2 H+ <=> 2 Oxidized ferredoxin + Pyruvate + CoA (R01196, EC 1.2.7.1, 1.2.7.11). Catalysed by 2-oxoglutarate/2-oxoacid ferredoxin oxidoreductase subunit alpha: BVU_0979, BVU_0986, BVU_2313; 2-oxoglutarate/2-oxoacid ferredoxin oxidoreductase subunit beta: BVU_0978, BVU_0985, BVU_2311; pyruvate-ferredoxin/flavodoxin oxidoreductase: BVU_3787.
* Oxaloacetate => Phosphoenolpyruvate. ATP + Oxaloacetate <=> ADP + Phosphoenolpyruvate + CO2 (R00341, EC 4.1.1.49). Catalysed by phosphoenolpyruvate carboxykinase (ATP): BVU_0976, BVU_0983.
* Pyruvate => Oxaloacetate. ATP + Pyruvate + HCO3- <=> ADP + Orthophosphate + Oxaloacetate (R00344, EC 6.4.1.1). Catalysed by pyruvate carboxylase subunit B: BVU_1975, BVU_3346.

## Modules complete in this genome
* Citrate cycle, first carbon oxidation, oxaloacetate => 2-oxoglutarate (M00010)
* Gluconeogenesis, oxaloacetate => fructose-6P (M00003)
* Pyruvate oxidation, pyruvate => acetyl-CoA (M00307)
